Organism: Anaerostipes caccae L1-92. Proteins placed by automatic annotation (unreviewed entries).

Sub-pathway: alpha-ribazole from 5,6-dimethylbenzimidazole
Step 1 of 2: nicotinate-nucleotide--dimethylbenzimidazole phosphoribosyltransferase (EC 2.4.2.21). Genes: cobT (ANACAC_01570, B0MDC7)
  5,6-dimethylbenzimidazole + nicotinate beta-D-ribonucleotide = alpha-ribazole 5'-phosphate + nicotinate + H(+) [RHEA:11196]

Pathway: alpha-ribazole biosynthesis (nucleoside biosynthesis) in Anaerostipes caccae L1-92.
